Nutrient uptake > nitrogen assimilation > nitrate-CPK-NLP signalling network
Arabidopsis thaliana, MapMan bin assignment (Mercator4 X4, Ensembl Plants 39)

Identifier: 25.1.2
Parent bin: Nutrient uptake > nitrogen assimilation
Child terms with annotated genes: Nutrient uptake > nitrogen assimilation > nitrate-CPK-NLP signalling network > NLP6/7 transcription factor (2)

Nutrient uptake > nitrogen assimilation > nitrate-CPK-NLP signalling network > NLP6/7 transcription factor (2):
- NLP7 (NIN like protein 7)
- AT1G64530 (Plant regulator RWP-RK family protein)
